PpGpp biosynthesis in Halomonas halmophila

Class: Purine metabolism. Proteins placed by automatic annotation (unreviewed entries).

Sub-pathway: ppGpp from GDP
Step 1 of 1: guanosine-3',5'-bis(diphosphate) 3'-diphosphatase (EC 3.1.7.2). Genes: spoT (HHA01_18040, A0A4Y4F070)
  guanosine 3',5'-bis(diphosphate) + H2O = GDP + diphosphate + H(+) [RHEA:14253]
